Guanine degradation in Devosia limi DSM 17137

Class: Purine metabolism. Proteins placed by automatic annotation (unreviewed entries).

Sub-pathway: xanthine from guanine
Step 1 of 1: guanine deaminase (EC 3.5.4.3). Genes: VW29_05235 (A0A0F5LUD6)
  guanine + H2O + H(+) = xanthine + NH4(+) [RHEA:14665]
